Phosphatidylethanolamine biosynthesis in Diaphorina citri

Class: Phospholipid metabolism. Proteins placed by automatic annotation (unreviewed entries).

Other members. Genes: LOC103506247 (A0A1S3CW01), LOC103506224 (A0A1S4E7Y5), LOC103515071 (A0A3Q0J5B4)
